A KEGG organism pathway
Organism: Plesiomonas shigelloides (Prokaryotes > Bacteria > Enterobacteria > Plesiomonas)
Derived from the reference map by orthology, which does not show that the pathway is active here.
Only part of this genome's gene assignments is listed here.

[Reaction sequence 1]
(1) Pyruvate + Thiamin diphosphate => 2-(alpha-Hydroxyethyl)thiamine diphosphate. Pyruvate + Thiamin diphosphate <=> 2-(alpha-Hydroxyethyl)thiamine diphosphate + CO2 (R00014, EC 1.2.4.1). Catalysed by pyruvate dehydrogenase E1 component: aceE (SAMEA2665130_0413).
(2) 2-(alpha-Hydroxyethyl)thiamine diphosphate + Enzyme N6-(lipoyl)lysine <=> [Dihydrolipoyllysine-residue acetyltransferase] S-acetyldihydrolipoyllysine + Thiamin diphosphate (R03270, EC 1.2.4.1). Catalysed by pyruvate dehydrogenase E1 component: aceE.
(3) [Dihydrolipoyllysine-residue acetyltransferase] S-acetyldihydrolipoyllysine => Acetyl-CoA + Enzyme N6-(dihydrolipoyl)lysine. Acetyl-CoA + Enzyme N6-(dihydrolipoyl)lysine <=> CoA + [Dihydrolipoyllysine-residue acetyltransferase] S-acetyldihydrolipoyllysine (R02569, EC 2.3.1.12). Catalysed by pyruvate dehydrogenase E2 component (dihydrolipoyllysine-residue acetyltransferase): aceF (SAMEA2665130_0414).
  Alternative to steps 1-3: Pyruvate => Acetyl-CoA. Pyruvate + CoA + NAD+ <=> Acetyl-CoA + CO2 + NADH + H+ (R00209, EC 1.2.1.104). Catalysed by pyruvate dehydrogenase E1 component: aceE; dihydrolipoyl dehydrogenase: lpdA (SAMEA2665130_0415), lpd (SAMEA2665130_2833); pyruvate dehydrogenase E2 component (dihydrolipoyllysine-residue acetyltransferase): aceF.
(4) Enzyme N6-(dihydrolipoyl)lysine <=> Enzyme N6-(lipoyl)lysine. Enzyme N6-(dihydrolipoyl)lysine + NAD+ <=> Enzyme N6-(lipoyl)lysine + NADH + H+ (R07618, EC 1.8.1.4). Catalysed by dihydrolipoyl dehydrogenase: lpdA, lpd.

[Reaction sequence 2]
(1) Octanoyl-[acp] => [Lipoyl-carrier protein E2]-N6-octanoyl-L-lysine. Octanoyl-[acp] + Lipoyl-carrier protein E2 <=> [Lipoyl-carrier protein E2]-N6-octanoyl-L-lysine + Acyl-carrier protein (R12427, EC 2.3.1.181). Catalysed by lipoyl(octanoyl) transferase: lipB (SAMEA2665130_2248).
(2) [Lipoyl-carrier protein E2]-N6-octanoyl-L-lysine => Enzyme N6-(dihydrolipoyl)lysine. [Lipoyl-carrier protein E2]-N6-octanoyl-L-lysine + [Fe-S] cluster scaffold protein carrying a [4Fe-4S]2+ cluster + 2 S-Adenosyl-L-methionine + 2 Reduced [2Fe-2S] ferredoxin + 8 H+ <=> Enzyme N6-(dihydrolipoyl)lysine + [Fe-S] cluster scaffold protein + 2 Hydrogen sulfide + 4 Fe2+ + 2 L-Methionine + 2 5'-Deoxyadenosine + 2 Oxidized [2Fe-2S] ferredoxin (R12423, EC 2.8.1.8). Catalysed by lipoyl synthase: lipA (SAMEA2665130_2249).
(3) From the substrate of step 1: Octanoyl-[acp] => [Glycine cleavage system H]-N6-octanoyl-L-lysine. Octanoyl-[acp] + Glycine cleavage system H <=> [Glycine cleavage system H]-N6-octanoyl-L-lysine + Acyl-carrier protein (R12428, EC 2.3.1.181). Catalysed by lipoyl(octanoyl) transferase: lipB.
(4) [Glycine cleavage system H]-N6-octanoyl-L-lysine => Dihydrolipoylprotein. [Glycine cleavage system H]-N6-octanoyl-L-lysine + [Fe-S] cluster scaffold protein carrying a [4Fe-4S]2+ cluster + 2 S-Adenosyl-L-methionine + 2 Reduced [2Fe-2S] ferredoxin + 8 H+ <=> Dihydrolipoylprotein + [Fe-S] cluster scaffold protein + 2 Hydrogen sulfide + 4 Fe2+ + 2 L-Methionine + 2 5'-Deoxyadenosine + 2 Oxidized [2Fe-2S] ferredoxin (R12424, EC 2.8.1.8). Catalysed by lipoyl synthase: lipA.

[Reaction sequence 3]
(1) Glycine + Lipoylprotein <=> [Protein]-S8-aminomethyldihydrolipoyllysine + CO2 (R03425, EC 1.4.4.2). Catalysed by glycine cleavage system P protein (glycine dehydrogenase): gcvP (SAMEA2665130_2375).
(2) [Protein]-S8-aminomethyldihydrolipoyllysine + Tetrahydrofolate <=> Dihydrolipoylprotein + 5,10-Methylenetetrahydrofolate + Ammonia (R04125, EC 2.1.2.10). Catalysed by glycine cleavage system T protein (aminomethyltransferase): gcvT (SAMEA2665130_2377).
(3) Dihydrolipoylprotein <=> Lipoylprotein. Dihydrolipoylprotein + NAD+ <=> Lipoylprotein + NADH + H+ (R03815, EC 1.8.1.4). Catalysed by dihydrolipoyl dehydrogenase: lpdA, lpd.
(4) From the substrate of step 2: Glycine + Tetrahydrofolate => Ammonia + 5,10-Methylenetetrahydrofolate. Glycine + Tetrahydrofolate + NAD+ <=> 5,10-Methylenetetrahydrofolate + Ammonia + CO2 + NADH + H+ (R01221, EC 1.4.1.27). Catalysed by glycine cleavage system P protein (glycine dehydrogenase): gcvP; dihydrolipoyl dehydrogenase: lpdA, lpd; glycine cleavage system T protein (aminomethyltransferase): gcvT; glycine cleavage system H protein: gcvH (SAMEA2665130_2376).

[Further reactions]
  2-Oxoglutarate + Thiamin diphosphate => 3-Carboxy-1-hydroxypropyl-ThPP. 2-Oxoglutarate + Thiamin diphosphate <=> 3-Carboxy-1-hydroxypropyl-ThPP + CO2 (R00621, EC 1.2.4.2). Catalysed by 2-oxoglutarate dehydrogenase E1 component: sucA (SAMEA2665130_2193).
  3-Carboxy-1-hydroxypropyl-ThPP + Enzyme N6-(lipoyl)lysine <=> [Dihydrolipoyllysine-residue succinyltransferase] S-succinyldihydrolipoyllysine + Thiamin diphosphate (R03316, EC 1.2.4.2). Catalysed by 2-oxoglutarate dehydrogenase E1 component: sucA.
  [Dihydrolipoyllysine-residue succinyltransferase] S-glutaryldihydrolipoyllysine => Enzyme N6-(dihydrolipoyl)lysine + Glutaryl-CoA. Glutaryl-CoA + Enzyme N6-(dihydrolipoyl)lysine <=> CoA + [Dihydrolipoyllysine-residue succinyltransferase] S-glutaryldihydrolipoyllysine (R02571, EC 2.3.1.61). Catalysed by 2-oxoglutarate dehydrogenase E2 component (dihydrolipoamide succinyltransferase): sucB (SAMEA2665130_2192).
  [Dihydrolipoyllysine-residue succinyltransferase] S-succinyldihydrolipoyllysine => Succinyl-CoA + Enzyme N6-(dihydrolipoyl)lysine. Succinyl-CoA + Enzyme N6-(dihydrolipoyl)lysine <=> CoA + [Dihydrolipoyllysine-residue succinyltransferase] S-succinyldihydrolipoyllysine (R02570, EC 2.3.1.61). Catalysed by 2-oxoglutarate dehydrogenase E2 component (dihydrolipoamide succinyltransferase): sucB.
  (R)-Lipoate => Lipoyl-AMP. ATP + (R)-Lipoate <=> Diphosphate + Lipoyl-AMP (R07770, EC 6.3.1.20). Catalysed by lipoate---protein ligase: lplA (SAMEA2665130_1872).
  Octanoic acid => [Lipoyl-carrier protein E2]-N6-octanoyl-L-lysine. ATP + Octanoic acid + Lipoyl-carrier protein E2 <=> [Lipoyl-carrier protein E2]-N6-octanoyl-L-lysine + AMP + Diphosphate (R12429, EC 6.3.1.20). Catalysed by lipoate---protein ligase: lplA.
  (R)-Lipoate => Lipoylprotein. ATP + (R)-Lipoate + Glycine cleavage system H <=> Lipoylprotein + AMP + Diphosphate (R12433, EC 6.3.1.20). Catalysed by lipoate---protein ligase: lplA.
  Dihydrolipoate => Dihydrolipoyl-AMP. ATP + Dihydrolipoate <=> Dihydrolipoyl-AMP + Diphosphate (R12434). Catalysed by lipoate---protein ligase: lplA.
  (R)-Lipoate => Enzyme N6-(lipoyl)lysine. ATP + (R)-Lipoate + Lipoyl-carrier protein E2 <=> Enzyme N6-(lipoyl)lysine + AMP + Diphosphate (R12449, EC 6.3.1.20). Catalysed by lipoate---protein ligase: lplA.

The pathway described above: Lipoic acid metabolism - Plesiomonas shigelloides
KEGG pathway pshi00785
Class: Metabolism > Metabolism of cofactors and vitamins

[Modules complete in this genome]
  Glycine cleavage system (M00621)
  Pyruvate oxidation, pyruvate => acetyl-CoA (M00307)
  Lipoic acid biosynthesis, plants and bacteria, octanoyl-ACP => dihydrolipoyl-E2/H (M00881)
